Purine salvage in Halogeometricum borinquense DSM 11551

Genome GCF_000172995.2 (Euryarchaeota); 3 of 5 orthologous groups present.

- XapA, Purine nucleoside phosphorylase (COG0005; EC 2.4.2.1): HBOR_RS12195 (WP_006056459.1, 286 aa)
  (1) a purine D-ribonucleoside + phosphate = a purine nucleobase + alpha-D-ribose 1-phosphate. (2) a purine 2'-deoxy-D-ribonucleoside + phosphate = a purine nucleobase + 2-deoxy-alpha-D-ribose 1-phosphate
- Apt, Adenine/guanine phosphoribosyltransferases (COG0503; EC 2.4.2.7): HBOR_RS10895 (WP_006056726.1, 188 aa), HBOR_RS13710 (WP_006053535.1, 239 aa)
  AMP + diphosphate = 5-phospho-alpha-D-ribose 1-diphosphate + adenine
- Hpt1, Hypoxanthine phosphoribosyltransferase (COG2236; EC  2.4.2.8;EC 2.4.2.22): HBOR_RS12180 (WP_006056462.1, 237 aa)
  IMP + diphosphate = hypoxanthine + 5-phospho-alpha-D-ribose 1-diphosphate; XMP + diphosphate = xanthine + 5-phospho-alpha-D-ribose 1-diphosphate
Not found in this genome: DeoD (COG0813), HptA (COG0634)
